Organism: Polynucleobacter campilacus. Proteins placed by automatic annotation (unreviewed entries).

Member: chorismate lyase (EC 4.1.3.40). Genes: ubiC (CBI31_02135, A0A254PWX3)
  chorismate = 4-hydroxybenzoate + pyruvate [RHEA:16505]
Member: 4-hydroxybenzoate polyprenyltransferase (EC 2.5.1.39). Genes: ubiA (CBI31_04940, A0A254Q456)
  all-trans-octaprenyl diphosphate + 4-hydroxybenzoate = 4-hydroxy-3-(all-trans-octaprenyl)benzoate + diphosphate [RHEA:27782]
Member: 2-methoxy-6-polyprenyl-1,4-benzoquinol methylase (EC 2.1.1.201); demethylmenaquinone methyltransferase (EC 2.1.1.163). Genes: ubiE (CBI31_05490, A0A254PTB5)
  a 2-methoxy-6-(all-trans-polyprenyl)benzene-1,4-diol + S-adenosyl-L-methionine = a 5-methoxy-2-methyl-3-(all-trans-polyprenyl)benzene-1,4-diol + S-adenosyl-L-homocysteine + H(+) [RHEA:28286]
  a 2-demethylmenaquinol + S-adenosyl-L-methionine = a menaquinol + S-adenosyl-L-homocysteine + H(+) [RHEA:42640]
Member: 3-demethylubiquinol 3-O-methyltransferase (EC 2.1.1.64); 2-polyprenyl-6-hydroxyphenol methylase (EC 2.1.1.222). Genes: ubiG (CBI31_02845, A0A254Q6P8)
  a 3-demethylubiquinol + S-adenosyl-L-methionine = a ubiquinol + S-adenosyl-L-homocysteine + H(+) [RHEA:44380]
  a 3-(all-trans-polyprenyl)benzene-1,2-diol + S-adenosyl-L-methionine = a 2-methoxy-6-(all-trans-polyprenyl)phenol + S-adenosyl-L-homocysteine + H(+) [RHEA:31411]
Member: 3-demethoxyubiquinol 3-hydroxylase (EC 1.14.99.60). Genes: coq7 (CBI31_07355, A0A254PU90)
  a 5-methoxy-2-methyl-3-(all-trans-polyprenyl)benzene-1,4-diol + AH2 + O2 = a 3-demethylubiquinol + A + H2O [RHEA:50908]
Other members. Genes: ubiJ (CBI31_05480, A0A254PU13), ubiK (CBI31_05805, A0A254PU74), CBI31_07270 (A0A254PUA0), CBI31_05370 (A0A254Q4E5), CBI31_05475 (A0A254Q4H0)

Pathway: ubiquinone biosynthesis (cofactor biosynthesis) in Polynucleobacter campilacus.
